Tricarboxylic acid cycle in Chiloscyllium punctatum

Class: Carbohydrate metabolism. Proteins placed by automatic annotation (unreviewed entries).

Sub-pathway: isocitrate from oxaloacetate
Step 2 of 2: aconitate hydratase (EC 4.2.1.3). Genes: chiPu_0019624 (A0A401RSP5)
  citrate = D-threo-isocitrate [RHEA:10336]

Sub-pathway: succinate from succinyl-CoA (ligase route)
Step 1 of 1: succinate--CoA ligase (ADP-forming) (EC 6.2.1.5). Genes: chiPu_0014977 (A0A401T1F1), SUCLA2 (chiPu_0015716, A0A401T3J5)
  succinate + ATP + CoA = succinyl-CoA + ADP + phosphate [RHEA:17661]
Step 1 of 1: succinate--CoA ligase (GDP-forming) (EC 6.2.1.4). Genes: SUCLG2 (chiPu_0007619, A0A401SFI1)
  GTP + succinate + CoA = succinyl-CoA + GDP + phosphate [RHEA:22120]

Sub-pathway: fumarate from succinate (eukaryal route)
Step 1 of 1: succinate dehydrogenase (EC 1.3.5.1). Genes: chiPu_0007527 (A0A401SFG8)
  a quinone + succinate = fumarate + a quinol [RHEA:40523]
Step 1 of 1: succinate dehydrogenase (EC 1.3.5.1). Genes: chiPu_0000026 (A0A401RMX7)
  a quinone + succinate = fumarate + a quinol [RHEA:40523]
  (R)-malate + a quinone = enol-oxaloacetate + a quinol [RHEA:79827]
  (S)-malate + a quinone = enol-oxaloacetate + a quinol [RHEA:79831]
  a ubiquinone + succinate = a ubiquinol + fumarate [RHEA:13713]

Sub-pathway: (S)-malate from fumarate
Step 1 of 1: fumarate hydratase (EC 4.2.1.2). Genes: chiPu_0001085 (A0A401RX25)
  (S)-malate = fumarate + H2O [RHEA:12460]
